Carbohydrate-active enzymes of one genome, by CAZy family (locus or protein name [GenBank protein]).
Glycoside Hydrolases (GH) in 39 proteins; GlycosylTransferases (GT) in 40 proteins; Carbohydrate Esterases (CE) in 3 proteins; Carbohydrate-Binding Modules (CBM) in 11 proteins

GH1
  HFQ57_00325 [QQJ10276.1]
GH3
  HFQ57_08050 (BglX) [QQJ11586.1]
  HFQ57_09440 (NagZ) [QQJ11805.1]
GH4
  HFQ57_20715 (MelA) [QQJ13701.1]
  HFQ57_10025 [QQJ11903.1]
GH8
  HFQ57_01150 (BcsZ) [QQJ10417.1]
GH13
  HFQ57_20030 (TreC) [QQJ13587.1]
  HFQ57_11275 (TreY) [QQJ12121.1]
  HFQ57_00915 [QQJ10378.1]
  HFQ57_13410 (AmyA) [QQJ12484.1]
GH18
  HFQ57_09865 (fragment) [QQJ11877.1]
GH19+CBM73
  HFQ57_17830 [QQJ13223.1]
GH23
  HFQ57_12605 (EmtA) [QQJ12348.1]
  HFQ57_03880 (MltC) [QQJ10877.1]
  HFQ57_06005 (MltF) [QQJ11230.1]
  HFQ57_05105 (IagB) [QQJ11084.1]
GH23+CBM50+CBM50
  HFQ57_17695 (MltD) [QQJ13205.1]
GH24
  HFQ57_01210 (fragment) [QQJ10427.1]
GH31
  HFQ57_00490 (YicI) [QQJ10302.1]
  HFQ57_22005 [QQJ13906.1]
GH33
  HFQ57_09655 [QQJ11843.1]
GH37
  HFQ57_12590 [QQJ14129.1]
GH43
  HFQ57_18290 [QQJ13303.1]
GH73
  HFQ57_00920 [QQJ10379.1]
  HFQ57_09305 (FlgJ) [QQJ11782.1]
GH102
  HFQ57_04500 (MltA) [QQJ10980.1]
GH105
  HFQ57_13150 [QQJ12442.1]
GH108
  HFQ57_18955 [QQJ13411.1]
GH186
  HFQ57_09145 (MdoG) [QQJ11752.1]
  HFQ57_11595 [QQJ12180.1]
GHnc
  HFQ57_19590 [QQJ13517.1]
  HFQ57_00185 [QQJ10251.1]
  HFQ57_23030 [QQJ14248.1]
  HFQ57_09390 (YceG) [QQJ11796.1]
GT1
  HFQ57_05625 (IroB) [QQJ11171.1]
GT2
  HFQ57_09150 (MdoH) [QQJ11753.1]
  HFQ57_01140 (BcsA) [QQJ10415.1]
  HFQ57_08450 (WcaA) [QQJ11648.1]
  HFQ57_08585 [QQJ11671.1]
  HFQ57_00700 [QQJ10339.1]
  HFQ57_16145 [QQJ12945.1]
  HFQ57_08470 (WcaE) [QQJ11651.1]
GT4
  HFQ57_08545 [QQJ11664.1]
  HFQ57_00665 [QQJ10333.1]
  HFQ57_08525 (WcaL) [QQJ11661.1]
  HFQ57_00625 [QQJ10327.1]
  HFQ57_08460 (WcaC) [QQJ11650.1]
  HFQ57_08495 (WcaI) [QQJ11655.1]
GT5
  HFQ57_01565 (GlgA) [QQJ10487.1]
GT8
  HFQ57_00645 (WaaO) [QQJ10329.1]
  HFQ57_00650 (RfaJ) [QQJ10330.1]
GT9
  HFQ57_00680 (RfaF) [QQJ10335.1]
  HFQ57_00620 (RfaQ) [QQJ10326.1]
GT11
  HFQ57_08590 [QQJ11672.1]
GT19
  HFQ57_17850 (LpxB) [QQJ13227.1]
GT20
  HFQ57_13235 (OtsA) [QQJ12457.1]
GT26
  HFQ57_22450 (RffM) [QQJ13975.1]
GT28
  HFQ57_18400 (MurG) [QQJ13323.1]
GT30
  HFQ57_00615 (WaaA) [QQJ10325.1]
GT35
  HFQ57_01570 (GlgP) [QQJ10488.1]
  HFQ57_01660 (MalP) [QQJ10505.1]
GT51
  HFQ57_18045 (MrcB) [QQJ13261.1]
  HFQ57_02600 (MtgA) [QQJ10660.1]
  HFQ57_06185 (PbpC) [QQJ11264.1]
  HFQ57_01765 (MrcA) [QQJ10522.1]
GT52
  HFQ57_00635 [QQJ10328.1]
GT56
  HFQ57_22460 [QQJ13977.1]
GT73
  HFQ57_00660 (WaaZ) [QQJ10332.1]
GT83
  HFQ57_07450 (ArnT) [QQJ11480.1]
GT119
  HFQ57_18405 (FtsW) [QQJ13324.1]
  HFQ57_15740 (MrdB) [QQJ12877.1]
GT120
  HFQ57_22455 (WzyE) [QQJ13976.1]
GT121
  HFQ57_00670 (RfaL) [QQJ10334.1]
GTnc
  HFQ57_21320 [QQJ13797.1]
CE8
  HFQ57_15055 [QQJ12769.1]
CE9
  HFQ57_15520 (NagA) [QQJ12842.1]
CE11
  HFQ57_18370 (LpxC) [QQJ13317.1]
CBM34+GH13
  HFQ57_16920 (MalZ) [QQJ13081.1]
CBM48+GH13
  HFQ57_01550 (GlgB) [QQJ10484.1]
  HFQ57_11270 (GlgX) [QQJ12120.1]
  HFQ57_01555 (GlgX) [QQJ10485.1]
  HFQ57_11280 (TreZ) [QQJ12122.1]
CBM50
  HFQ57_04865 (NlpD) [QQJ11044.1]
  HFQ57_13005 (MepM) [QQJ12420.1]
  HFQ57_05520 (LysM) [QQJ11151.1]
  HFQ57_04260 [QQJ10943.1]

This is Salmonella enterica subsp. enterica serovar Havana CVM 20761.